# Enzyme classification > EC_2 transferases

Organism: Zea mays
Source: MapMan bin assignment (MapMan store resource 537)

Enzyme classification > EC_2 transferases > EC_2.1 transferase transferring one-carbon group (50):
LOC100279833, LOC100193561, LOC103654467, LOC100500709, LOC103647308, LOC103640661, LOC103635837, LOC103630607, LOC100191720, LOC100281293, LOC100147731, LOC103637798, LOC100127014, LOC100284287, LOC103630606, LOC103640659, LOC100272885, LOC100191288, LOC100286381, LOC103652915, LOC100282209, LOC103639000, LOC103654413, LOC100282743, LOC100282829,
LOC100500707, LOC103640406, LOC100273465, LOC103638999, LOC103635822, LOC100272633, LOC100286312, LOC541682, Zm00001d015216, LOC103654468, LOC100283159, Zm00001d036295, LOC103643016, LOC103628300, LOC100272836, LOC100277465, Zm00001d006693, LOC103649702, Zm00001d020855, LOC542706, LOC100303908, LOC100281319, LOC103655842, LOC100193067, LOC103629478

Enzyme classification > EC_2 transferases > EC_2.2 transferase transferring aldehyde or ketonic group (1):
- LOC100192890 (Aldolase superfamily protein)

Enzyme classification > EC_2 transferases > EC_2.3 acyltransferase (115):
- Zm00001d011693
- LOC109943781 (agmatine coumaroyltransferase-2)
- LOC103636474 (HXXXD-type acyl-transferase family protein)
- LOC103626945 (bisdemethoxycurcumin synthase)
- LOC100281073 (anthranilate N-benzoyltransferase protein 1)
- Zm00001d007350
- Zm00001d003856
- Zm00001d052916
- LOC103649769 (putrescine hydroxycinnamoyltransferase 1)
- Zm00001d025095
- LOC100304329 (shikimate O-hydroxycinnamoyltransferase)
- LOC103650249 (putrescine hydroxycinnamoyltransferase 2)
- LOC100501498 (uncharacterized LOC100501498)
- LOC103641365 (benzyl alcohol O-benzoyltransferase)
- LOC103629498 (acyl transferase 7)
- LOC103649226 (putrescine hydroxycinnamoyltransferase)
- LOC100382972 (Spermidine hydroxycinnamoyl transferase)
- LOC100501555 (uncharacterized LOC100501555)
- Zm00001d033882
- LOC100382250 (HXXXD-type acyl-transferase family protein)
- LOC103633611 (putrescine hydroxycinnamoyltransferase 3)
- LOC100274269 (hydroxycinnamoyltransferase3)
- LOC103640109 (benzyl alcohol O-benzoyltransferase)
- LOC100275767 (HXXXD-type acyl-transferase family protein)
- LOC100284404 (transferase)
- LOC100279982 (Spermidine hydroxycinnamoyl transferase)
- Zm00001d039493
- LOC103648159 (agmatine coumaroyltransferase-2)
- LOC100280459 (agmatine coumaroyltransferase)
- LOC103639852 (benzyl alcohol O-benzoyltransferase)
- LOC100384027 (serine/threonine-protein kinase NAK pseudogene)
- Zm00001d040753
- LOC100191290 (10-deacetylbaccatin III 10-O-acetyltransferase)
- LOC100502355 (HXXXD-type acyl-transferase family protein)
- LOC103650038 (bisdemethoxycurcumin synthase)
- LOC103646871 (acyl transferase 15)
- LOC100281743 (taxadien-5-alpha-ol O-acetyltransferase)
- LOC100284780 (transferase family protein)
- LOC100281220 (agmatine coumaroyltransferase)
- Zm00001d029959
- LOC100502499 (uncharacterized LOC100502499)
- LOC100286046 (uncharacterized LOC100286046)
- LOC100281333 (uncharacterized LOC100281333)
- LOC103649606 (lecithin-cholesterol acyltransferase-like 1)
- LOC103648232 (benzyl alcohol O-benzoyltransferase)
- LOC103644849 (lecithin-cholesterol acyltransferase-like 1)
- LOC103647631 (putrescine hydroxycinnamoyltransferase)
- LOC103649472 (bisdemethoxycurcumin synthase-like)
- LOC103639068 (long chain base biosynthesis protein 2a-like)
- LOC100281894 (transferase)
- LOC100383097 (hydroxycinnamoyltransferase2)
- LOC103653241 (3-ketoacyl-CoA thiolase 2, peroxisomal)
- LOC103647285 (lecithin-cholesterol acyltransferase-like 1)
- LOC103647368 (hydroxycinnamoyltransferase 4-like)
- Zm00001d052042
- LOC100283536 (uncharacterized LOC100283536)
- LOC100281179 (anthocyanin 5-aromatic acyltransferase)
- LOC103631816 (tryptamine benzoyltransferase 1)
- LOC100191750 (transferase)
- LOC100194373 (HXXXD-type acyl-transferase family protein)
- LOC100284134 (3-N-debenzoyl-2-deoxytaxol N-benzoyltransferase)
- LOC100274532 (uncharacterized LOC100274532)
- LOC103639152 (tryptamine hydroxycinnamoyltransferase 2)
- LOC103634366 (long chain base biosynthesis protein 2a)
- LOC100285433 (AER)
- LOC109942297 (hydroxycinnamoyltransferase 4)
- LOC100382417 (uncharacterized LOC100382417)
- LOC103654324 (tryptamine hydroxycinnamoyltransferase 1)
- LOC100272672 (uncharacterized LOC100272672)
- LOC100384177 (long chain base biosynthesis protein 1b)
- LOC100284063 (uncharacterized LOC100284063)
- Zm00001d034316
- LOC103635930 (2-isopropylmalate synthase A)
- LOC103632334 (long chain base biosynthesis protein 1b)
- Zm00001d000180
- Zm00001d048872
- LOC100272924 (Type III polyketide synthase B)
- LOC109942262 (hydroxycinnamoyltransferase 4)
- LOC103655055 (agmatine coumaroyltransferase-2)
- Zm00001d048010
- LOC103648034 (bisdemethoxycurcumin synthase)
- LOC103633102 (putrescine hydroxycinnamoyltransferase 3)
- LOC103631128 (anthocyanidin 3-O-glucoside 6''-O-acyltransferase)
- LOC103652790 (agmatine coumaroyltransferase-2)
- LOC100274392 (uncharacterized LOC100274392)
- LOC103649816 (putrescine hydroxycinnamoyltransferase 1)
- Zm00001d005377
- LOC103653280 (benzyl alcohol O-benzoyltransferase)
- Zm00001d021562
- Zm00001d037135
- LOC103649670 (acyl transferase 7)
- LOC100284805 (10-deacetylbaccatin III 10-O-acetyltransferase)
- LOC100191608 (HXXXD-type acyl-transferase family protein)
- LOC103635544 (acyl transferase 7)
- LOC103650033 (bisdemethoxycurcumin synthase)
- LOC100286158 (10-deacetylbaccatin III 10-O-acetyltransferase)
- LOC100282415 (transferase family protein)
- Zm00001d011694
- LOC100279986 (Spermidine hydroxycinnamoyl transferase)
- LOC100285016 (uncharacterized LOC100285016)
- LOC100280003 (uncharacterized LOC100280003)
- Zm00001d007424
- LOC100284721 (uncharacterized LOC100284721)
- LOC103638667 (acyl transferase 7)
- LOC103650032 (bisdemethoxycurcumin synthase)
- LOC100284673 (transferase family protein)
- LOC103640110 (benzyl alcohol O-benzoyltransferase)
- LOC100284770 (uncharacterized LOC100284770)
- LOC103654409 (bisdemethoxycurcumin synthase)
- LOC103645962 (hydroxycinnamoyltransferase 2)
- LOC103629360 (HXXXD-type acyl-transferase family protein)
- LOC100284667 (1-O-acylceramide synthase)
- LOC103649821 (putrescine hydroxycinnamoyltransferase 1)
- LOC100381444 (uncharacterized LOC100381444)
- LOC103652788 (benzyl alcohol O-benzoyltransferase)

Enzyme classification > EC_2 transferases > EC_2.4 glycosyltransferase (223):
LOC100283564, LOC100383897, LOC100280958, LOC100191584, LOC103630531, LOC103633203, Zm00001d041328, LOC103627455, Zm00001d018562, LOC100281891, LOC103646792, Zm00001d014866, LOC103627324, Zm00001d006786, LOC100281927, LOC100285624, Zm00001d000174, LOC100381808, LOC100283318, LOC109942894, LOC109943562, LOC100383745, LOC100382376, LOC542059, LOC103640082,
LOC100281070, LOC103638967, Zm00001d024127, LOC103649679, LOC103627979, LOC100216716, LOC100192877, LOC100279846, LOC103649471, LOC103641186, Zm00001d002365, LOC100191890, LOC103653449, LOC103630075, Zm00001d043714, LOC100382065, LOC100283006, LOC103637728, LOC100384470, Zm00001d002193, LOC100281173, LOC103642033, LOC100384802, LOC100191238, Zm00001d024113,
LOC100283129, LOC100304381, Zm00001d004642, LOC100281698, LOC100272780, LOC109946117, LOC103653257, LOC103633204, LOC103642034, LOC103649667, LOC100194073, Zm00001d046473, LOC100383681, LOC100282905, LOC100283088, Zm00001d046466, LOC103626938, LOC100284097, Zm00001d016156, LOC103654242, LOC103630127, LOC100273043, LOC103641180, LOC103631602, LOC100191978,
LOC100281691, LOC100274286, LOC100192114, LOC100283506, LOC100282604, LOC100282611, LOC100191617, LOC100383459, LOC103653943, LOC100274426, Zm00001d021219, Zm00001d043106, LOC100501354, LOC103638415, LOC100280143, Zm00001d029362, Zm00001d019745, LOC100281699, LOC100281067, LOC103634695, LOC100282080, Zm00001d039953, LOC100381816, LOC100285180, LOC100284736,
Zm00001d004940, LOC100856925, LOC100501482, LOC100284856, LOC103637891, Zm00001d030562, LOC103647206, LOC100191265, LOC103632152, LOC100279371, LOC103647391, Zm00001d002753, Zm00001d006140, LOC100272814, LOC103646676, LOC100501519, LOC100381705, LOC103649209, LOC103628614, LOC103651208, LOC100274322, LOC103630119, LOC100277344, LOC100274523, Zm00001d013316,
LOC100274555, LOC103639943, Zm00001d007869, LOC100281775, LOC100281284, LOC103647700, LOC100283389, LOC100217043, LOC100279546, Zm00001d016435, LOC100286169, LOC100193773, Zm00001d015179, LOC103627130, LOC100285666, LOC100279600, LOC100272862, LOC103641506, LOC100282827, LOC100285134, LOC100280876, LOC109940776, LOC100383065, LOC103626975, LOC100383146,
LOC103653427, LOC103642530, LOC100284708, LOC100192739, Zm00001d027997, LOC100285032, LOC103649130, LOC100191964, LOC103627131, LOC100382469, LOC100284975, LOC100282183, LOC103656036, LOC103632715, LOC100191664, LOC103651659, sm2, LOC124153160, LOC542312, Zm00001d014867, LOC100217032, LOC100193288, LOC103645270, LOC103647591, LOC103632693,
LOC103654693, LOC103628618, LOC103629923, LOC100383517, LOC103636651, Zm00001d014615, LOC100193798, LOC103636674, LOC100282603, LOC103633813, LOC100217143, LOC103653389, LOC542250, LOC103651335, LOC100281121, LOC103628763, LOC103627978, LOC100284943, LOC100191999, LOC103626199, LOC100382222, LOC103647933, LOC100273247, LOC100284242, LOC100283727,
LOC103654185, LOC100284183, Zm00001d033026, LOC100273555, LOC100272531, LOC100285511, LOC100383589, LOC103643324, Zm00001d053088, Zm00001d016424, LOC100284228, LOC100382994, LOC103636673, LOC100274317, LOC107546776, LOC103635745, LOC103654243, LOC103649789, LOC103645979, LOC100274517, Zm00001d045018, LOC109942025, LOC103639665

Enzyme classification > EC_2 transferases > EC_2.5 transferase transferring alkyl or aryl group, other than methyl group (21):
LOC100158231, LOC100174970, LOC100191910, LOC100216722, LOC100216991, LOC100502310, LOC103628810, LOC103634002, LOC103638079, LOC103646469, LOC103651084, LOC103652550, LOC103653367, LOC109942192, Zm00001d012113, Zm00001d018740, Zm00001d030369, Zm00001d037739, Zm00001d040122, Zm00001d045344, Zm00001d045350

Enzyme classification > EC_2 transferases > EC_2.6 transferase transferring nitrogenous group (2):
LOC103652550 LOC103655923

Enzyme classification > EC_2 transferases > EC_2.7 transferase transferring phosphorus-containing group (455):
Zm00001d023548, LOC103630308, LOC100037784, Zm00001d050296, LOC100282988, Zm00001d025723, LOC103647090, Zm00001d053770, Zm00001d048996, LOC100274700, LOC103654319, LOC103650138, LOC100501332, Zm00001d031598, LOC100274300, Zm00001d018955, LOC103649884, LOC111589974, LOC100279755, LOC109942171, LOC100273808, LOC103628023, Zm00001d040679, LOC103644473, Zm00001d008460,
Zm00001d009688, LOC103645607, Zm00001d033442, Zm00001d045368, Zm00001d011991, Zm00001d047430, LOC103649993, LOC100272541, Zm00001d025390, Zm00001d049033, LOC100279841, Zm00001d046854, LOC100191746, LOC103634763, LOC103647166, Zm00001d015456, LOC103641460, Zm00001d035585, LOC103646623, Zm00001d044011, Zm00001d003625, LOC103629777, Zm00001d042835, Zm00001d000185, LOC103653760,
LOC100274434, LOC103629681, LOC103651762, LOC103631564, LOC103629612, Zm00001d010296, Zm00001d053363, Zm00001d016905, LOC103629213, LOC103641505, LOC103655550, Zm00001d025394, LOC100191226, LOC100192646, LOC542105, Zm00001d051341, Zm00001d033440, LOC103647077, LOC103651380, LOC100191614, Zm00001d033433, Zm00001d010157, LOC103628204, Zm00001d000189, Zm00001d007101,
LOC103638121, LOC103640322, Zm00001d017630, LOC100501125, Zm00001d020118, Zm00001d010302, LOC103652493, LOC100216746, LOC103634753, LOC103641319, LOC109943156, LOC541696, Zm00001d017149, Zm00001d031685, Zm00001d047445, LOC109941183, LOC109942585, Zm00001d014357, LOC103651148, LOC109943102, Zm00001d022146, LOC100194105, Zm00001d013450, Zm00001d002645, LOC103648736,
LOC103642306, Zm00001d051853, LOC542762, LOC103646618, Zm00001d027735, LOC103652952, LOC100283204, LOC103634994, LOC103628436, LOC100273022, LOC103640843, Zm00001d029398, LOC100191239, LOC100281727, LOC103646488, LOC103649803, LOC100283046, Zm00001d041826, Zm00001d016194, Zm00001d049231, LOC103626075, LOC100384203, LOC100279735, LOC103654267, Zm00001d014103,
Zm00001d046954, Zm00001d013591, Zm00001d035143, LOC103627717, Zm00001d045071, Zm00001d042562, LOC100193511, Zm00001d014841, Zm00001d025700, LOC103650471, Zm00001d044115, Zm00001d052833, LOC103656014, Zm00001d043804, LOC103651137, LOC100283834, LOC103654972, LOC100282166, LOC103632620, Zm00001d049206, LOC110740342, Zm00001d040115, LOC103630314, LOC100193171, LOC109942788,
LOC103645890, LOC100280156, LOC109943148, Zm00001d032255, LOC103634833, LOC103652791, LOC100191537, Zm00001d007541, LOC103634669, Zm00001d036613, LOC100281786, LOC103632728, LOC103636181, Zm00001d021800, Zm00001d030169, LOC100283009, LOC542671, Zm00001d021460, Zm00001d027849, LOC100279664, Zm00001d002507, Zm00001d015596, LOC103632842, Zm00001d004238, Zm00001d033430,
Zm00001d028030, Zm00001d003638, Zm00001d013510, LOC100216635, LOC103649538, LOC100275341, LOC100383417, Zm00001d046849, LOC100192834, LOC103653761, LOC103631082, LOC103631646, LOC100273223, LOC103629065, Zm00001d018301, LOC103629582, Zm00001d000371, Zm00001d043979, LOC103630934, Zm00001d032988, Zm00001d039824, LOC109939239, LOC103634757, Zm00001d045633, LOC100281731,
LOC118472236, Zm00001d040708, LOC103645896, Zm00001d029609, LOC100191721, Zm00001d007219, LOC103642797, LOC103641589, LOC109944379, LOC109945764, LOC100502448, Zm00001d042563, LOC103626627, Zm00001d004134, LOC103652526, Zm00001d008586, Zm00001d003028, LOC100277943, LOC103641596, Zm00001d035848, LOC103649762, LOC109942760, LOC542737, Zm00001d032747, LOC100281202,
LOC109942845, Zm00001d041051, LOCLOC100284690, LOC103644771, Zm00001d041529, Zm00001d004610, Zm00001d003727, Zm00001d012384, LOC103646094, Zm00001d008441, Zm00001d051189, Zm00001d053366, Zm00001d031713, LOC103642154, LOC100381650, Zm00001d037645, LOC100382208, LOC103648367, LOC103653645, LOC103645712, LOC103654421, Zm00001d006033, Zm00001d028521, Zm00001d031020, Zm00001d034316,
Zm00001d028877, LOC100193724, LOC103653772, LOC100384693, Zm00001d012208, Zm00001d017889, LOC103653130, LOC103634767, Zm00001d002949, LOC100383325, LOC109943760, Zm00001d008465, Zm00001d035488, LOC100217162, LOC103628296, LOC100382228, Zm00001d008466, LOC103637399, LOC103649969, LOC103627987, Zm00001d035883, LOC100279562, LOC109942176, LOC103648368, Zm00001d017115,
Zm00001d025615, LOC109942906, Zm00001d045822, Zm00001d041574, LOC100383960, LOC103630984, LOC103650790, LOC100381972, LOC100282191, LOC103625890, Zm00001d004074, Zm00001d040104, Zm00001d008479, LOC100279628, Zm00001d049250, LOC103653102, LOC103637726, LOC103653766, Zm00001d021503, Zm00001d024795, Zm00001d050933, LOC103627390, LOC103628591, LOC100272744, LOC103634139,
LOC103634752, LOC100193149, LOC100282820, LOC107546756, LOC103636208, Zm00001d043284, Zm00001d021007, LOC542104, LOC100193199, LOC732828, LOC100384143, LOC103647706, LOC103639325, LOC103639752, Zm00001d008949, Zm00001d005176, LOC100382341, LOC103630776, Zm00001d007370, LOC103645449, LOC103648954, LOC103629860, LOC100217265, LOC103636195, LOC103635614,
LOC103645884, LOC100191365, Zm00001d036537, LOC103651811, LOC103647389, Zm00001d031483, LOC100217276, LOC103637962, LOC103633799, Zm00001d025006, Zm00001d047798, LOC103626341, Zm00001d042681, Zm00001d004461, LOC103628026, Zm00001d016176, LOC103652774, LOC103653770, LOC103641873, LOC100285528, LOC103641520, Zm00001d031359, LOC606428, LOC100280107, LOC103641588,
LOC109945899, LOC109941165, LOC103639215, LOC100191493, LOC103653911, LOC100285492, Zm00001d044284, Zm00001d004184, LOC100193581, LOC103649558, LOC103643143, Zm00001d008468, LOC100383603, LOC103639079, Zm00001d015529, Zm00001d031125, LOC109942172, LOC103643377, LOC103628995, Zm00001d052832, Zm00001d052467, Zm00001d006693, Zm00001d005735, LOC100193302, LOC103643796,
LOC103634832, LOC103655865, Zm00001d002809, Zm00001d035148, LOC103633442, Zm00001d028031, LOC110806309, LOC103649614, Zm00001d033237, LOC103633833, LOC103641459, LOC109941412, LOC100281527, Zm00001d038520, Zm00001d038867, LOC100274231, Zm00001d004183, Zm00001d004950, Zm00001d004041, LOC100191927, LOC103630536, LOC103645009, LOC103650703, Zm00001d052421, LOC103645139,
LOC103638319, LOC103652958, LOC100273714, Zm00001d035282, Zm00001d025540, LOC103653161, Zm00001d008809, Zm00001d047374, Zm00001d004479, LOC103643693, LOC103642370, Zm00001d051089, Zm00001d050228, Zm00001d020148, LOC107403149, Zm00001d033907, LOC109944370, Zm00001d015089, LOC103644244, Zm00001d009791, Zm00001d023256, Zm00001d010299, LOC103636743, LOC103638794, Zm00001d010258,
LOC103642376, Zm00001d020657, LOC100281684, LOC103636194, LOC103627970, Zm00001d032792, LOC103641358, Zm00001d033436, LOC103635817, LOC100281569, LOC100383536, Zm00001d042568, Zm00001d022149, LOC103649825, LOC542761, Zm00001d010297, LOC103637414, LOC103634751, LOC100384765, Zm00001d033219, LOC103626108, LOC100281600, LOC103633012, LOC103631297, LOC100384481,
Zm00001d004079, LOC109939291, LOC100273755, LOC103652606, Zm00001d042561

Enzyme classification > EC_2 transferases > EC_2.8 transferase transferring sulfur-containing group (11):
- LOC100272724 (uncharacterized LOC100272724)
- LOC100273019 (uncharacterized LOC100273019)
- LOC100280082 (flavonol 4-sulfotransferase)
- LOC100283138 (flavonol sulfotransferase-like)
- LOC100283909 (lipoic acid synthetase)
- LOC100284251 (flavonol 4-sulfotransferase)
- LOC100383989 (flavonol 4-sulfotransferase pseudogene)
- LOC100384288 (Lipoyl synthase 2, chloroplastic)
- LOC103650749 (cytosolic sulfotransferase 8)
- Zm00001d037931
- Zm00001d051473

Identifier: 50.2
Parent bin: Enzyme classification
Child terms with annotated genes: Enzyme classification > EC_2 transferases > EC_2.1 transferase transferring one-carbon group (50); Enzyme classification > EC_2 transferases > EC_2.2 transferase transferring aldehyde or ketonic group (1); Enzyme classification > EC_2 transferases > EC_2.3 acyltransferase (115); Enzyme classification > EC_2 transferases > EC_2.4 glycosyltransferase (223); Enzyme classification > EC_2 transferases > EC_2.5 transferase transferring alkyl or aryl group, other than methyl group (21); Enzyme classification > EC_2 transferases > EC_2.6 transferase transferring nitrogenous group (2); Enzyme classification > EC_2 transferases > EC_2.7 transferase transferring phosphorus-containing group (455); Enzyme classification > EC_2 transferases > EC_2.8 transferase transferring sulfur-containing group (11)
